D-erythroascorbate biosynthesis in Aspergillus saccharolyticus JOP 1030-1

Class: Cofactor biosynthesis. Proteins placed by automatic annotation (unreviewed entries).

Sub-pathway: dehydro-D-arabinono-1,4-lactone from D-arabinose
Step 2 of 2: D-arabinono-1,4-lactone oxidase (EC 1.1.3.37). Genes: BP01DRAFT_39848 (A0A318ZGD6)
  D-arabinono-1,4-lactone + O2 = dehydro-D-arabinono-1,4-lactone + H2O2 + H(+) [RHEA:23756]
